Organism: Hordeum vulgare
Source: MapMan bin assignment (PLAZA 5.0)

Genes assigned to this bin (1):
- Horvu_MOREX_2H01G239900

MapMan bin: Cell wall organisation > cell wall proteins > hydroxyproline-rich glycoprotein activities > extensin activities > extensin glycosylation > extensin beta-1,2-arabinosyltransferase
Identifier: 21.4.1.3.3.2
Parent bin: Cell wall organisation > cell wall proteins > hydroxyproline-rich glycoprotein activities > extensin activities > extensin glycosylation
